Pathway: Other glycan degradation - Mangrovimonas cancribranchiae
KEGG pathway mcaa00511
Organism: Mangrovimonas cancribranchiae (Prokaryotes > Bacteria > Bacteroidota > Mangrovimonas)
The steps and any description are KEGG's general ones. This genome's genes are matched to them by orthology.
Only part of this genome's gene assignments is listed here.
Class: Metabolism > Glycan biosynthesis and metabolism

[Genes]
- R3L15_10515: alpha-L-fucosidase [K01206; EC 3.2.1.51]
